Integrated stress response (ISR) signaling pathway - Gavia stellata (red-throated loon)
KEGG pathway gste04156
Organism: Gavia stellata (red-throated loon) (Eukaryotes > Animals > Birds > other Neoaves)
Genes are placed on KEGG's reference pathway by orthology. The organism may not use every step.
Only part of this genome's gene assignments is listed here.
Class: Cellular Processes > Cell growth and death

## Genes
  EIF2S1 (104260862): translation initiation factor 2 subunit 1 [K03237]
  EIF2S2 (104265059): translation initiation factor 2 subunit 2 [K03238]
  EIF2B1 (104251575): translation initiation factor eIF-2B subunit alpha [K03239]
  EIF2B5 (104251111): translation initiation factor eIF-2B subunit epsilon [K03240]
  EIF2B3 (104260589): translation initiation factor eIF-2B subunit gamma [K03241]
  EIF2S3 (104251263): translation initiation factor 2 subunit 3 [K03242]
  EIF2B4 (104256141): translation initiation factor eIF-2B subunit delta [K03680]
  EIF2B2 (104258894): translation initiation factor eIF-2B subunit beta [K03754]
  HSPA9 (104263355): stress-70 protein, mitochondrial [K04043]
  HSPD1 (104261752): 60 kDa heat shock protein, mitochondrial [K04077; EC 5.6.1.7]
  HSP90AB1 (104261416): heat shock protein HSP 90-beta isoform X1 [K04079]
  HSP90AA1 (104262980): heat shock protein HSP 90-alpha [K04079]
  ATF4 (104252585): cyclic AMP-dependent transcription factor ATF-4 [K04374]
  TNFRSF10B (104258706): LOW QUALITY PROTEIN: tumor necrosis factor receptor superfamily member 10B [K04722]
  PPP1CC (104255077): serine/threonine-protein phosphatase PP1 catalytic subunit [K06269; EC 3.1.3.16]
  PPP1CB (104263830): serine/threonine-protein phosphatase PP1 catalytic subunit [K06269; EC 3.1.3.16]
  MTOR (104256593): LOW QUALITY PROTEIN: serine/threonine-protein kinase mTOR [K07203; EC 2.7.11.1]
  RPTOR (104263786): regulatory associated protein of mTOR [K07204]
  CHAC2 (104252414): glutathione-specific gamma-glutamylcyclotransferase [K07232; EC 4.3.2.7]
  CHAC1 (104254290): glutathione-specific gamma-glutamylcyclotransferase [K07232; EC 4.3.2.7]
  MLST8 (104261490): target of rapamycin complex subunit LST8 [K08266]
  GABARAPL2 (104252980): GABA(A) receptor-associated protein [K08341]
  GABARAPL1 (104258908): GABA(A) receptor-associated protein [K08341]
  ATF3 (104264908): cyclic AMP-dependent transcription factor ATF-3 isoform X1 [K09032]
  HSPA5 (104251353): 78 kDa glucose-regulated protein [K09490; EC 5.6.1.10]
  TELO2 (104257784): telomere length regulation protein TEL2 homolog [K11137]
  KEG18_t06 (64986906): tRNA Met [K14230]
  EIF2AK1 (104250942): eukaryotic translation initiation factor 2-alpha kinase 1 [K16194; EC 2.7.11.1]
  EIF2AK2 (104251029): interferon-induced, double-stranded RNA-activated protein kinase [K16195; EC 2.7.11.1]
  EIF2AK4 (104250335): eukaryotic translation initiation factor 2-alpha kinase 4-like [K16196; EC 2.7.11.1]
  GRB10 (104255341): growth factor receptor-bound protein 10 [K20064]
  DEPTOR (104255896): DEP domain-containing mTOR-interacting protein [K20402]
  TTI1 (104264266): TELO2-interacting protein 1 homolog [K20403]
  CHCHD2 (104253251): LOW QUALITY PROTEIN: coiled-coil-helix-coiled-coil-helix domain-containing protein 2, mitochondrial-like [K22758]
  OMA1 (104251521): metalloendopeptidase OMA1, mitochondrial [K23010; EC 3.4.24.-]
